GMP biosynthesis in Microbacterium mitrae

Class: Purine metabolism. Proteins placed by automatic annotation (unreviewed entries).

Sub-pathway: GMP from XMP (L-Gln route)
Step 1 of 1: GMP synthase (glutamine-hydrolyzing) (EC 6.3.5.2). Genes: guaA (FVP60_04515, A0A5C8HSC7)
  XMP + L-glutamine + ATP + H2O = GMP + L-glutamate + AMP + diphosphate + 2 H(+) [RHEA:11680]
